A KEGG organism pathway
Organism: Terrabacter sp. C0L_2 (Prokaryotes > Bacteria > Actinomycetota > Terrabacter)
Derived from the reference map by orthology, which does not show that the pathway is active here.

## Reactions
- L-Glutamate => gamma-L-Glutamyl-L-cysteine. ATP + L-Glutamate + L-Cysteine <=> ADP + Orthophosphate + gamma-L-Glutamyl-L-cysteine (R00894, EC 6.3.2.2). Catalysed by glutamate---cysteine ligase / carboxylate-amine ligase: U5C87_07735.
- 5-Oxoproline => L-Glutamate. ATP + 5-Oxoproline + 2 H2O <=> ADP + Orthophosphate + L-Glutamate (R00251, EC 3.5.2.9). Catalysed by 5-oxoprolinase (ATP-hydrolysing) subunit A: U5C87_07035.
- NADPH + Glutathione disulfide => NADP+ + Glutathione. 2 Glutathione + NADP+ <=> Glutathione disulfide + NADPH + H+ (R00115, EC 1.8.1.7). Catalysed by glutathione reductase (NADPH): U5C87_07760.
- Glutathione => Glutathione disulfide. Hydrogen peroxide + 2 Glutathione <=> Glutathione disulfide + 2 H2O (R00274, EC 1.11.1.9). Catalysed by glutathione peroxidase: U5C87_15230.
- Glutathione => Cys-Gly + L-Glutamate. Glutathione + H2O <=> Cys-Gly + L-Glutamate (R00494, EC 3.4.19.13). Catalysed by gamma-glutamyltranspeptidase / glutathione hydrolase: U5C87_12490, ggt (U5C87_21550).
- Cys-Gly => Glycine + L-Cysteine. Cys-Gly + H2O <=> L-Cysteine + Glycine (R00899, EC 3.4.11.1, 3.4.11.2). Catalysed by leucyl aminopeptidase: U5C87_16755, U5C87_21840; aminopeptidase N: pepN (U5C87_09420), pepN (U5C87_12120).
- Glutathione + L-Amino acid => (5-L-Glutamyl)-L-amino acid + Cys-Gly. Glutathione + L-Amino acid <=> Cys-Gly + (5-L-Glutamyl)-L-amino acid (R01262, EC 2.3.2.2). Catalysed by gamma-glutamyltranspeptidase / glutathione hydrolase: U5C87_12490, ggt.
- R-S-Glutathione => R-S-Cysteinylglycine + L-Glutamate. R-S-Glutathione + H2O <=> R-S-Cysteinylglycine + L-Glutamate (R03916, EC 2.3.2.2). Catalysed by gamma-glutamyltranspeptidase / glutathione hydrolase: U5C87_12490, ggt.
- R-S-Cysteinylglycine => S-Substituted L-cysteine + Glycine. R-S-Cysteinylglycine + H2O <=> S-Substituted L-cysteine + Glycine (R04951, EC 3.4.11.1, 3.4.11.2). Catalysed by leucyl aminopeptidase: U5C87_16755, U5C87_21840; aminopeptidase N: pepN.
- NADP+ => NADPH. Isocitrate + NADP+ <=> 2-Oxoglutarate + CO2 + NADPH + H+ (R00267, EC 1.1.1.42). Catalysed by isocitrate dehydrogenase: U5C87_08405.
- NADP+ => NADPH. 6-Phospho-D-gluconate + NADP+ <=> D-Ribulose 5-phosphate + CO2 + NADPH + H+ (R01528, EC 1.1.1.44). Catalysed by 6-phosphogluconate dehydrogenase: gndA (U5C87_04015).
- NADP+ => NADPH. beta-D-Glucose 6-phosphate + NADP+ <=> D-Glucono-1,5-lactone 6-phosphate + NADPH + H+ (R02736, EC 1.1.1.363, 1.1.1.49). Catalysed by glucose-6-phosphate 1-dehydrogenase: zwf (U5C87_06490), zwf (U5C87_13985).

This pathway is Glutathione metabolism - Terrabacter sp. C0L_2.
KEGG pathway ted00480
Class: Metabolism > Metabolism of other amino acids
